Organism: Pedobacter psychrophilus. Proteins placed by automatic annotation (unreviewed entries).

Sub-pathway: phosphatidylethanolamine from CDP-diacylglycerol
Step 2 of 2: phosphatidylserine decarboxylase (EC 4.1.1.65). Genes: psd (A5893_01045, A0A179DLW7)
  a 1,2-diacyl-sn-glycero-3-phospho-L-serine + H(+) = a 1,2-diacyl-sn-glycero-3-phosphoethanolamine + CO2 [RHEA:20828]

Pathway: phosphatidylethanolamine biosynthesis (phospholipid metabolism) in Pedobacter psychrophilus.
